A KEGG organism pathway
Organism: Micromonas pusilla (Eukaryotes > Plants > Green algae > Mamiellophyceae)
The steps and any description are KEGG's general ones. This genome's genes are matched to them by orthology.

Interactions and regulation (reference wiring, genes placed by orthology)
* MICPUCDRAFT_67120 [CHMP5] binds MICPUCDRAFT_67802 [VPS4].
* MICPUCDRAFT_67802 [VPS4] binds JGI:MicpuC2_37521.
* MICPUCDRAFT_49728 [CHMP1] binds the complex of MICPUCDRAFT_67802 [VPS4] + JGI:MicpuC2_37521.
* JGI:MicpuC2_46014 binds MICPUCDRAFT_24224 [PDCD6IP].

Genes
* MICPUCDRAFT_16190: uncharacterized protein [K00889; EC 2.7.1.68]
* MICPUCDRAFT_25361: uncharacterized protein [K04646]
* MICPUCDRAFT_60758: uncharacterized protein [K11824]
* MICPUCDRAFT_29751: uncharacterized protein [K11826]
* MICPUCDRAFT_45744: uncharacterized protein [K11827]
* MICPUCDRAFT_41758: uncharacterized protein [K23612]
* MICPUCDRAFT_57658: uncharacterized protein [K23612]
* HSP70G (MICPUCDRAFT_30210): heat shock protein 70kDa [K03283]
* MICPUCDRAFT_34241: heat shock protein 70, chloroplast precursor [K03283]
* MICPUCDRAFT_54607: heat shock protein 70 with TPR repeat [K03283]
* MICPUCDRAFT_55987: heat shock protein 70 [K03283]
* MICPUCDRAFT_59625: uncharacterized protein [K18467]
* MICPUCDRAFT_37150: uncharacterized protein [K18466]
* MICPUCDRAFT_16600: uncharacterized protein [K18468]
* MICPUCDRAFT_26148: uncharacterized protein [K07897; EC 3.6.5.2]
* MICPUCDRAFT_55060: uncharacterized protein [K12183]
* MICPUCDRAFT_55758: uncharacterized protein [K12184]
* MICPUCDRAFT_57737: uncharacterized protein [K12188]
* MICPUCDRAFT_19933: uncharacterized protein [K12190]
* MICPUCDRAFT_53690: uncharacterized protein [K12189]
* MICPUCDRAFT_7307: uncharacterized protein [K12195]
* JGI:MicpuC2_46014 (MICPUCDRAFT_46014): uncharacterized protein [K12194]
* MICPUCDRAFT_27525: uncharacterized protein [K12193]
* MICPUCDRAFT_67802: uncharacterized protein [K12196]
* JGI:MicpuC2_37521 (MICPUCDRAFT_37521): uncharacterized protein [K12199]
* MICPUCDRAFT_49728: uncharacterized protein [K12197]
* MICPUCDRAFT_67120: uncharacterized protein [K12198]
* MICPUCDRAFT_24224: uncharacterized protein [K12200]
* MICPUCDRAFT_46482: uncharacterized protein [K17917]
* MICPUCDRAFT_59800: uncharacterized protein [K17917]
* MICPUCDRAFT_49597: uncharacterized protein [K07887]
* MICPUCDRAFT_31096: uncharacterized protein [K12483]
* MICPUCDRAFT_14010: uncharacterized protein [K12479]
* MICPUCDRAFT_49521: uncharacterized protein [K07901]
* RAB11 (MICPUCDRAFT_49487): ras-related protein rab11a-like protein [K07905]
* MICPUCDRAFT_33513: uncharacterized protein [K12489]
* MICPUCDRAFT_31003: uncharacterized protein [K18443]
* MICPUCDRAFT_30191: uncharacterized protein [K07937]
* MICPUCDRAFT_30690: uncharacterized protein [K07937]
* MICPUCDRAFT_8098: uncharacterized protein [K07937]

This pathway is Endocytosis - Micromonas pusilla.
KEGG pathway mpp04144
Class: Cellular Processes > Transport and catabolism
